Glycerophospholipid metabolism in Agromyces cerinus subsp cerinus DSM 8595
Subsystem of EMBL GEMs Agromyces cerinus subsp cerinus DSM 8595, a genome-scale metabolic model of Agromyces cerinus subsp cerinus DSM 8595. It holds 103 reactions and 18 genes.
The model file names no subsystems; reactions are grouped by the subsystem or pathway that their identifiers have in BiGG, VMH, KEGG or MetaCyc, so a group may be only a fragment of its pathway.

reaction | equation | compartment | EC | gene rule | PMID
2AGPEAT120: 2-acyl-glycerophospho-ethanolamine acyltransferase (n-C12:0) | 2-Acyl-sn-glycero-3-phosphoethanolamine (n-C12:0) + ATP + Dodecanoate (n-C12:0) -> AMP + Phosphatidylethanolamine (didodecanoyl, n-C12:0) + Diphosphate | cytosol | - | - | -
2AGPEAT140: 2-acyl-glycerophospho-ethanolamine acyltransferase (n-C14:0) | 2-Acyl-sn-glycero-3-phosphoethanolamine (n-C14:0) + ATP + Tetradecanoate (n-C14:0) -> AMP + Phosphatidylethanolamine (ditetradecanoyl, n-C14:0) + Diphosphate | cytosol | - | - | -
2AGPEAT141: 2-acyl-glycerophospho-ethanolamine acyltransferase (n-C14:1) | 2-Acyl-sn-glycero-3-phosphoethanolamine (n-C14:1) + ATP + Tetradecenoate (n-C14:1) -> AMP + Phosphatidylethanolamine (ditetradec-7-enoyl, n-C14:1) + Diphosphate | cytosol | - | - | -
2AGPEAT181: 2-acyl-glycerophospho-ethanolamine acyltransferase (n-C18:1) | 2-Acyl-sn-glycero-3-phosphoethanolamine (n-C18:1) + ATP + Octadecenoate (n-C18:1) -> AMP + Phosphatidylethanolamine (dioctadec-11-enoyl, n-C18:1) + Diphosphate | cytosol | - | - | -
ALR4x: Aldose reductase (acetol) | Acetol + H+ + NADH -> (R)-Propane-1,2-diol + NAD+ | cytosol | - | - | -
DAGK120: Diacylglycerol kinase (n-C12:0) | 1,2-Diacyl-sn-glycerol (didodecanoyl, n-C12:0) + ATP -> ADP + H+ + 1,2-didodecanoyl-sn-glycerol 3-phosphate | cytosol | - | WP_074259694.1 | -
DASYN120: CDP-diacylglycerol synthetase (n-C12:0) | CTP + H+ + 1,2-didodecanoyl-sn-glycerol 3-phosphate -> CDP-1,2-didodecanoylglycerol + Diphosphate | cytosol | 2.7.7.41 | - | -
PGSA120: Phosphatidylglycerol synthase (n-C12:0) | CDP-1,2-didodecanoylglycerol + Glycerol 3-phosphate -> CMP + H+ + Phosphatidylglycerophosphate (didodecanoyl, n-C12:0) | cytosol | 2.7.8.5 | - | -
PGPP120: Phosphatidylglycerol phosphate phosphatase (n-C14:0) | H2O + Phosphatidylglycerophosphate (didodecanoyl, n-C12:0) -> Phosphatidylglycerol (didodecanoyl, n-C12:0) + Phosphate | cytosol | 3.1.3.27 | - | -
DAGK140: Diacylglycerol kinase (n-C14:0) | 1,2-Diacyl-sn-glycerol (ditetradecanoyl, n-C14:0) + ATP -> ADP + H+ + 1,2-ditetradecanoyl-sn-glycerol 3-phosphate | cytosol | - | WP_074259694.1 | -
DASYN140: CDP-diacylglycerol synthetase (n-C14:0) | CTP + H+ + 1,2-ditetradecanoyl-sn-glycerol 3-phosphate -> CDP-1,2-ditetradecanoylglycerol + Diphosphate | cytosol | 2.7.7.41 | - | -
PGSA140: Phosphatidylglycerol synthase (n-C14:0) | CDP-1,2-ditetradecanoylglycerol + Glycerol 3-phosphate -> CMP + H+ + Phosphatidylglycerophosphate (ditetradecanoyl, n-C14:0) | cytosol | - | - | -
PGPP140: Phosphatidylglycerol phosphate phosphatase (n-C14:0) | H2O + Phosphatidylglycerophosphate (ditetradecanoyl, n-C14:0) -> Phosphatidylglycerol (ditetradecanoyl, n-C14:0) + Phosphate | cytosol | - | - | -
DAGK141: Diacylglycerol kinase (n-C14:1) | 1,2-Diacyl-sn-glycerol (ditetradec-7-enoyl, n-C14:1) + ATP -> ADP + H+ + 1,2-ditetradec-7-enoyl-sn-glycerol 3-phosphate | cytosol | - | WP_074259694.1 | -
DASYN141: CDP-diacylglycerol synthetase (n-C14:1) | CTP + H+ + 1,2-ditetradec-7-enoyl-sn-glycerol 3-phosphate -> CDP-1,2-ditetradec-7-enoylglycerol + Diphosphate | cytosol | 2.7.7.41 | - | -
PGSA141: Phosphatidylglycerol synthase (n-C14:1) | CDP-1,2-ditetradec-7-enoylglycerol + Glycerol 3-phosphate -> CMP + H+ + Phosphatidylglycerophosphate (ditetradec-7-enoyl, n-C14:1) | cytosol | - | - | -
PGPP141: Phosphatidylglycerol phosphate phosphatase (n-C14:1) | H2O + Phosphatidylglycerophosphate (ditetradec-7-enoyl, n-C14:1) -> Phosphatidylglycerol (ditetradec-7-enoyl, n-C14:1) + Phosphate | cytosol | - | - | -
DAGK161: Diacylglycerol kinase (n-C16:1) | 1,2-Diacyl-sn-glycerol (dihexadec-9-enoyl, n-C16:1) + ATP -> ADP + H+ + 1,2-dihexadec-9-enoyl-sn-glycerol 3-phosphate | cytosol | - | WP_074259694.1 | -
DASYN161: CDP-diacylglycerol synthetase (n-C16:1) | CTP + H+ + 1,2-dihexadec-9-enoyl-sn-glycerol 3-phosphate -> CDP-1,2-dihexadec-9-enoylglycerol + Diphosphate | cytosol | 2.7.7.41 | - | -
PGSA161: Phosphatidylglycerol synthase (n-C16:1) | CDP-1,2-dihexadec-9-enoylglycerol + Glycerol 3-phosphate -> CMP + H+ + Phosphatidylglycerophosphate (dihexadec-9-enoyl, n-C16:1) | cytosol | 2.7.8.5 | - | -
PGPP161: Phosphatidylglycerol phosphate phosphatase (n-C16:1) | H2O + Phosphatidylglycerophosphate (dihexadec-9-enoyl, n-C16:1) -> Phosphatidylglycerol (dihexadec-9-enoyl, n-C16:1) + Phosphate | cytosol | 3.1.3.27 | - | -
PSSA161: Phosphatidylserine syntase (n-C16:1) | CDP-1,2-dihexadec-9-enoylglycerol + L-Serine -> CMP + H+ + Phosphatidylserine (dihexadec-9-enoyl, n-C16:1) | cytosol | 2.7.8.8 | - | -
PSD161: Phosphatidylserine decarboxylase (n-C16:1) | H+ + Phosphatidylserine (dihexadec-9-enoyl, n-C16:1) -> CO2 + Phosphatidylethanolamine (dihexadec-9enoyl, n-C16:1) | cytosol | 4.1.1.65 | - | -
GPDDA4: Glycerophosphodiester phosphodiesterase (Glycerophosphoglycerol) | Glycerophosphoglycerol + H2O -> Glycerol + Glycerol 3-phosphate + H+ | cytosol | 3.1.4.46 | WP_084184053.1 | -
G3PAT120: Glycerol-3-phosphate acyltransferase (C12:0) | Dodecanoyl-ACP (n-C12:0ACP) + Glycerol 3-phosphate -> 1-dodecanoyl-sn-glycerol 3-phosphate + Acyl carrier protein | cytosol | 2.3.1.15 | - | -
AGPAT120: 1-tetradecanoyl-sn-glycerol 3-phosphate O-acyltransferase (n-C12:0) | 1-dodecanoyl-sn-glycerol 3-phosphate + Dodecanoyl-ACP (n-C12:0ACP) -> Acyl carrier protein + 1,2-didodecanoyl-sn-glycerol 3-phosphate | cytosol | 2.3.1.51 | WP_074258695.1 | -
G3PAT140: Glycerol-3-phosphate acyltransferase (C14:0) | Glycerol 3-phosphate + Myristoyl-ACP (n-C14:0ACP) -> 1-tetradecanoyl-sn-glycerol 3-phosphate + Acyl carrier protein | cytosol | 2.3.1.15 | - | -
AGPAT140: 1-tetradecanoyl-sn-glycerol 3-phosphate O-acyltransferase (n-C14:0) | 1-tetradecanoyl-sn-glycerol 3-phosphate + Myristoyl-ACP (n-C14:0ACP) -> Acyl carrier protein + 1,2-ditetradecanoyl-sn-glycerol 3-phosphate | cytosol | 2.3.1.51 | WP_074258695.1 | -
G3PAT141: Glycerol-3-phosphate acyltransferase (C14:1) | Glycerol 3-phosphate + Cis-tetradec-7-enoyl-[acyl-carrier protein] (n-C14:1) -> 1-tetradec-7-enoyl-sn-glycerol 3-phosphate + Acyl carrier protein | cytosol | 2.3.1.15 | - | -
AGPAT141: 1-tetradec-7-enoyl-sn-glycerol 3-phosphate O-acyltransferase (n-C14:1) | 1-tetradec-7-enoyl-sn-glycerol 3-phosphate + Cis-tetradec-7-enoyl-[acyl-carrier protein] (n-C14:1) -> Acyl carrier protein + 1,2-ditetradec-7-enoyl-sn-glycerol 3-phosphate | cytosol | 2.3.1.51 | WP_074258695.1 | -
G3PAT160: Glycerol-3-phosphate acyltransferase (C16:0) | Glycerol 3-phosphate + Palmitoyl-ACP (n-C16:0ACP) -> 1-hexadecanoyl-sn-glycerol 3-phosphate + Acyl carrier protein | cytosol | 2.3.1.15 | - | -
AGPAT160: 1-hexadecanoyl-sn-glycerol 3-phosphate O-acyltransferase (n-C16:0) | 1-hexadecanoyl-sn-glycerol 3-phosphate + Palmitoyl-ACP (n-C16:0ACP) -> Acyl carrier protein + 1,2-dihexadecanoyl-sn-glycerol 3-phosphate | cytosol | 2.3.1.51 | WP_074258695.1 or WP_074259267.1 | -
DASYN160: CDP-diacylglycerol synthetase (n-C16:0) | CTP + H+ + 1,2-dihexadecanoyl-sn-glycerol 3-phosphate -> CDP-1,2-dihexadecanoylglycerol + Diphosphate | cytosol | 2.7.7.41 | WP_084183535.1 | -
PGSA160: Phosphatidylglycerol synthase (n-C16:0) | CDP-1,2-dihexadecanoylglycerol + Glycerol 3-phosphate -> CMP + H+ + Phosphatidylglycerophosphate (dihexadecanoyl, n-C16:0) | cytosol | 2.7.8.5 | WP_074259276.1 or WP_074261115.1 | -
PGPP160: Phosphatidylglycerol phosphate phosphatase (n-C16:0) | H2O + Phosphatidylglycerophosphate (dihexadecanoyl, n-C16:0) -> Phosphatidylglycerol (dihexadecanoyl, n-C16:0) + Phosphate | cytosol | 3.1.3.27 | - | -
PSSA160: Phosphatidylserine syntase (n-C16:0) | CDP-1,2-dihexadecanoylglycerol + L-Serine -> CMP + H+ + Phosphatidylserine (dihexadecanoyl, n-C16:0) | cytosol | 2.7.8.8 | - | -
PSD160: Phosphatidylserine decarboxylase (n-C16:0) | H+ + Phosphatidylserine (dihexadecanoyl, n-C16:0) -> CO2 + Phosphatidylethanolamine (dihexadecanoyl, n-C16:0) | cytosol | 4.1.1.65 | - | -
PAPA160: Phosphatidate phosphatase (n-C16:0) | H2O + 1,2-dihexadecanoyl-sn-glycerol 3-phosphate -> 1,2-Diacyl-sn-glycerol (dihexadecanoyl, n-C16:0) + Phosphate | cytosol | 3.1.3.4 | WP_074258784.1 | -
DAGK160: Diacylglycerol kinase (n-C16:0) | 1,2-Diacyl-sn-glycerol (dihexadecanoyl, n-C16:0) + ATP -> ADP + H+ + 1,2-dihexadecanoyl-sn-glycerol 3-phosphate | cytosol | 2.7.1.107 | WP_074259694.1 | -
G3PAT161: Glycerol-3-phosphate acyltransferase (C16:1) | Glycerol 3-phosphate + Cis-hexadec-9-enoyl-[acyl-carrier protein] (n-C16:1) -> 1-hexadec-9-enoyl-sn-glycerol 3-phosphate + Acyl carrier protein | cytosol | 2.3.1.15 | - | -
AGPAT161: 1-hexadec-7-enoyl-sn-glycerol 3-phosphate O-acyltransferase (n-C16:1) | 1-hexadec-9-enoyl-sn-glycerol 3-phosphate + Cis-hexadec-9-enoyl-[acyl-carrier protein] (n-C16:1) -> Acyl carrier protein + 1,2-dihexadec-9-enoyl-sn-glycerol 3-phosphate | cytosol | 2.3.1.51 | WP_074258695.1 | -
G3PAT180: Glycerol-3-phosphate acyltransferase (C18:0) | Glycerol 3-phosphate + Octadecanoyl-ACP (n-C18:0ACP) -> 1-octadecanoyl-sn-glycerol 3-phosphate + Acyl carrier protein | cytosol | 2.3.1.15 | - | -
AGPAT180: 1-octadecanoyl-sn-glycerol 3-phosphate O-acyltransferase (n-C18:0) | 1-octadecanoyl-sn-glycerol 3-phosphate + Octadecanoyl-ACP (n-C18:0ACP) -> Acyl carrier protein + 1,2-dioctadecanoyl-sn-glycerol 3-phosphate | cytosol | 2.3.1.51 | WP_074258695.1 | -
DASYN180: CDP-diacylglycerol synthetase (n-C18:0) | CTP + H+ + 1,2-dioctadecanoyl-sn-glycerol 3-phosphate -> CDP-1,2-dioctadecanoylglycerol + Diphosphate | cytosol | 2.7.7.41 | - | -
PGSA180: Phosphatidylglycerol synthase (n-C18:0) | CDP-1,2-dioctadecanoylglycerol + Glycerol 3-phosphate -> CMP + H+ + Phosphatidylglycerophosphate (dioctadecanoyl, n-C18:0) | cytosol | 2.7.8.5 | - | -
PGPP180: Phosphatidylglycerol phosphate phosphatase (n-C18:0) | H2O + Phosphatidylglycerophosphate (dioctadecanoyl, n-C18:0) -> Phosphatidylglycerol (dioctadecanoyl, n-C18:0) + Phosphate | cytosol | 3.1.3.27 | - | -
PSSA180: Phosphatidylserine syntase (n-C18:0) | CDP-1,2-dioctadecanoylglycerol + L-Serine -> CMP + H+ + Phosphatidylserine (dioctadecanoyl, n-C18:0) | cytosol | 2.7.8.8 | - | -
PSD180: Phosphatidylserine decarboxylase (n-C18:0) | H+ + Phosphatidylserine (dioctadecanoyl, n-C18:0) -> CO2 + Phosphatidylethanolamine (dioctadecanoyl, n-C18:0) | cytosol | 4.1.1.65 | - | -
PAPA180: Phosphatidate phosphatase (n-C18:0) | H2O + 1,2-dioctadecanoyl-sn-glycerol 3-phosphate -> 1,2-Diacyl-sn-glycerol (dioctadecanoyl, n-C18:0) + Phosphate | cytosol | - | - | -
DAGK180: Diacylglycerol kinase (n-C18:0) | 1,2-Diacyl-sn-glycerol (dioctadecanoyl, n-C18:0) + ATP -> ADP + H+ + 1,2-dioctadecanoyl-sn-glycerol 3-phosphate | cytosol | - | WP_074259694.1 | -
G3PAT181: Glycerol-3-phosphate acyltransferase (C18:1) | Glycerol 3-phosphate + Cis-octadec-11-enoyl-[acyl-carrier protein] (n-C18:1) -> 1-octadec-11-enoyl-sn-glycerol 3-phosphate + Acyl carrier protein | cytosol | 2.3.1.15 | - | -
AGPAT181: 1-octadec-7-enoyl-sn-glycerol 3-phosphate O-acyltransferase (n-C18:1) | 1-octadec-11-enoyl-sn-glycerol 3-phosphate + Cis-octadec-11-enoyl-[acyl-carrier protein] (n-C18:1) -> Acyl carrier protein + 1,2-dioctadec-11-enoyl-sn-glycerol 3-phosphate | cytosol | 2.3.1.51 | WP_074258695.1 | -
DASYN181: CDP-diacylglycerol synthetase (n-C18:1) | CTP + H+ + 1,2-dioctadec-11-enoyl-sn-glycerol 3-phosphate -> CDP-1,2-dioctadec-11-enoylglycerol + Diphosphate | cytosol | 2.7.7.41 | - | -
PGSA181: Phosphatidylglycerol synthase (n-C18:1) | CDP-1,2-dioctadec-11-enoylglycerol + Glycerol 3-phosphate -> CMP + H+ + Phosphatidylglycerophosphate (dioctadec-11-enoyl, n-C18:1) | cytosol | 2.7.8.5 | - | -
PGPP181: Phosphatidylglycerol phosphate phosphatase (n-C18:1) | H2O + Phosphatidylglycerophosphate (dioctadec-11-enoyl, n-C18:1) -> Phosphatidylglycerol (dioctadec-11-enoyl, n-C18:1) + Phosphate | cytosol | 3.1.3.27 | - | -
G3PD1: Glycerol-3-phosphate dehydrogenase (NAD) | Glycerol 3-phosphate + NAD+ <-> Dihydroxyacetone phosphate + H+ + NADH | cytosol | 1.1.1.94 | WP_074259970.1 or WP_074260260.1 or WP_084183531.1 or WP_084183912.1 | -
LPLIPAL2E160: Lysophospholipase L2 (2-acylglycerophosphoethanolamine, n-C16:0) | 2-Acyl-sn-glycero-3-phosphoethanolamine (n-C16:0) + H2O -> Sn-Glycero-3-phosphoethanolamine + H+ + Hexadecanoate (n-C16:0) | cytosol | 3.1.1.5 | WP_074260722.1 | -
GPDDA2: Glycerophosphodiester phosphodiesterase (Glycerophosphoethanolamine) | Sn-Glycero-3-phosphoethanolamine + H2O -> Ethanolamine + Glycerol 3-phosphate + H+ | cytosol | 3.1.4.46 | WP_074258919.1 or WP_074259082.1 or WP_084184053.1 | -
LPLIPAL2E180: Lysophospholipase L2 (2-acylglycerophosphoethanolamine, n-C18:0) | 2-Acyl-sn-glycero-3-phosphoethanolamine (n-C18:0) + H2O -> Sn-Glycero-3-phosphoethanolamine + H+ + Octadecanoate (n-C18:0) | cytosol | 3.1.1.5 | WP_074260722.1 | -
PGPP160pp: Phosphatidylglycerol phosphate phosphatase (periplasm, n-C16:0) | H2O + Phosphatidylglycerophosphate (dihexadecanoyl, n-C16:0) -> Phosphatidylglycerol (dihexadecanoyl, n-C16:0) + Phosphate | periplasm | 3.1.3.27 | - | -
CLPNS160pp: Cardiolipin synthase (periplasmic, n-C16:0) | 2 Phosphatidylglycerol (dihexadecanoyl, n-C16:0) <-> Cardiolipin (tetrahexadecanoyl, n-C16:0) + Glycerol | periplasm | - | WP_074260010.1 or WP_074260329.1 | -
CLPNH160pp: Cardiolipin hydrolase (periplasm, n-C16:0) | Cardiolipin (tetrahexadecanoyl, n-C16:0) + H2O -> H+ + 1,2-dihexadecanoyl-sn-glycerol 3-phosphate + Phosphatidylglycerol (dihexadecanoyl, n-C16:0) | periplasm | - | - | -
PLIPA2A160pp: Phospholipase A2 (phosphatidate, n-C16:0) (periplasm) | H2O + 1,2-dihexadecanoyl-sn-glycerol 3-phosphate -> 1-hexadecanoyl-sn-glycerol 3-phosphate + H+ + Hexadecanoate (n-C16:0) | periplasm | 3.1.1.4 | - | -
LPLIPAL1A160pp: Lysophospholipase L1 (2-acylglycerophosphotidate, n-C16:0) (periplasm) | 1-hexadecanoyl-sn-glycerol 3-phosphate + H2O -> Glycerol 3-phosphate + H+ + Hexadecanoate (n-C16:0) | periplasm | 3.1.1.5 | WP_074260607.1 | -
PLIPA2G160pp: Phospholipase A2 (phosphatidylglycerol, n-C16:0) (periplasm) | H2O + Phosphatidylglycerol (dihexadecanoyl, n-C16:0) -> 1-Acyl-sn-glycero-3-phosphoglycerol (n-C16:0) + H+ + Hexadecanoate (n-C16:0) | periplasm | - | - | -
LPLIPAL1G160pp: Lysophospholipase L1 (2-acylglycerophosphoglycerol, n-C16:0) (periplasm) | 1-Acyl-sn-glycero-3-phosphoglycerol (n-C16:0) + H2O -> Glycerophosphoglycerol + H+ + Hexadecanoate (n-C16:0) | periplasm | - | WP_074260607.1 | -
CLPNS120pp: Cardiolipin synthase (periplasmic, n-C12:0) | 2 Phosphatidylglycerol (didodecanoyl, n-C12:0) <-> Cardiolipin (tetradodecanoyl, n-C12:0) + Glycerol | periplasm | - | WP_074260010.1 or WP_074260329.1 | -
CLPNH120pp: Cardiolipin hydrolase (periplasm, n-C12:0) | Cardiolipin (tetradodecanoyl, n-C12:0) + H2O -> H+ + 1,2-didodecanoyl-sn-glycerol 3-phosphate + Phosphatidylglycerol (didodecanoyl, n-C12:0) | periplasm | - | - | -
PAPA120pp: Phosphatidate phosphatase (periplasmic, n-C12:0) | H2O + 1,2-didodecanoyl-sn-glycerol 3-phosphate -> 1,2-Diacyl-sn-glycerol (didodecanoyl, n-C12:0) + Phosphate | periplasm | - | - | -
PLIPA2A120pp: Phospholipase A2 (phosphatidate, n-C12:0) (periplasm) | H2O + 1,2-didodecanoyl-sn-glycerol 3-phosphate -> 1-dodecanoyl-sn-glycerol 3-phosphate + Dodecanoate (n-C12:0) + H+ | periplasm | 3.1.1.4 | - | -
LPLIPAL1A120pp: Lysophospholipase L1 (2-acylglycerophosphotidate, n-C12:0) (periplasm) | 1-dodecanoyl-sn-glycerol 3-phosphate + H2O -> Dodecanoate (n-C12:0) + Glycerol 3-phosphate + H+ | periplasm | 3.1.1.5 | WP_074260607.1 | -
CLPNS140pp: Cardiolipin synthase (periplasmic, n-C14:0) | 2 Phosphatidylglycerol (ditetradecanoyl, n-C14:0) <-> Cardiolipin (tetratetradecanoyl, n-C14:0) + Glycerol | periplasm | - | WP_074260010.1 or WP_074260329.1 | -
CLPNH140pp: Cardiolipin hydrolase (periplasm, n-C14:0) | Cardiolipin (tetratetradecanoyl, n-C14:0) + H2O -> H+ + 1,2-ditetradecanoyl-sn-glycerol 3-phosphate + Phosphatidylglycerol (ditetradecanoyl, n-C14:0) | periplasm | - | - | -
PAPA140pp: Phosphatidate phosphatase (periplasmic, n-C14:0) | H2O + 1,2-ditetradecanoyl-sn-glycerol 3-phosphate -> 1,2-Diacyl-sn-glycerol (ditetradecanoyl, n-C14:0) + Phosphate | periplasm | - | - | -
PLIPA2A140pp: Phospholipase A2 (phosphatidate, n-C14:0) (periplasm) | H2O + 1,2-ditetradecanoyl-sn-glycerol 3-phosphate -> 1-tetradecanoyl-sn-glycerol 3-phosphate + H+ + Tetradecanoate (n-C14:0) | periplasm | 3.1.1.4 | - | -
LPLIPAL1A140pp: Lysophospholipase L1 (2-acylglycerophosphotidate, n-C14:0) (periplasm) | 1-tetradecanoyl-sn-glycerol 3-phosphate + H2O -> Glycerol 3-phosphate + H+ + Tetradecanoate (n-C14:0) | periplasm | 3.1.1.5 | WP_074260607.1 | -
CLPNS141pp: Cardiolipin synthase (periplasmic, n-C14:1) | 2 Phosphatidylglycerol (ditetradec-7-enoyl, n-C14:1) <-> Cardiolipin (tetratetradec-7-enoyl, n-C14:1) + Glycerol | periplasm | - | WP_074260010.1 or WP_074260329.1 | -
CLPNH141pp: Cardiolipin hydrolase (periplasm, n-C14:1) | Cardiolipin (tetratetradec-7-enoyl, n-C14:1) + H2O -> H+ + 1,2-ditetradec-7-enoyl-sn-glycerol 3-phosphate + Phosphatidylglycerol (ditetradec-7-enoyl, n-C14:1) | periplasm | - | - | -
PAPA141pp: Phosphatidate phosphatase (periplasmic, n-C14:1) | H2O + 1,2-ditetradec-7-enoyl-sn-glycerol 3-phosphate -> 1,2-Diacyl-sn-glycerol (ditetradec-7-enoyl, n-C14:1) + Phosphate | periplasm | - | - | -
PLIPA2A141pp: Phospholipase A2 (phosphatidate, n-C14:1) (periplasm) | H2O + 1,2-ditetradec-7-enoyl-sn-glycerol 3-phosphate -> 1-tetradec-7-enoyl-sn-glycerol 3-phosphate + H+ + Tetradecenoate (n-C14:1) | periplasm | 3.1.1.4 | - | -
LPLIPAL1A141pp: Lysophospholipase L1 (2-acylglycerophosphotidate, n-C14:1) (periplasm) | 1-tetradec-7-enoyl-sn-glycerol 3-phosphate + H2O -> Glycerol 3-phosphate + H+ + Tetradecenoate (n-C14:1) | periplasm | 3.1.1.5 | WP_074260607.1 | -
CLPNS161pp: Cardiolipin synthase (periplasmic, n-C16:1) | 2 Phosphatidylglycerol (dihexadec-9-enoyl, n-C16:1) <-> Cardiolipin (tetrahexadec-9-enoyl, n-C16:1) + Glycerol | periplasm | - | WP_074260010.1 or WP_074260329.1 | -
CLPNH161pp: Cardiolipin hydrolase (periplasm, n-C16:1) | Cardiolipin (tetrahexadec-9-enoyl, n-C16:1) + H2O -> H+ + 1,2-dihexadec-9-enoyl-sn-glycerol 3-phosphate + Phosphatidylglycerol (dihexadec-9-enoyl, n-C16:1) | periplasm | - | - | -
PAPA161pp: Phosphatidate phosphatase (periplasmic, n-C16:1) | H2O + 1,2-dihexadec-9-enoyl-sn-glycerol 3-phosphate -> 1,2-Diacyl-sn-glycerol (dihexadec-9-enoyl, n-C16:1) + Phosphate | periplasm | - | - | -
PLIPA2A161pp: Phospholipase A2 (phosphatidate, n-C16:1) (periplasm) | H2O + 1,2-dihexadec-9-enoyl-sn-glycerol 3-phosphate -> 1-hexadec-9-enoyl-sn-glycerol 3-phosphate + H+ + Hexadecenoate (n-C16:1) | periplasm | - | - | -
LPLIPAL1A161pp: Lysophospholipase L1 (2-acylglycerophosphotidate, n-C16:1) (periplasm) | 1-hexadec-9-enoyl-sn-glycerol 3-phosphate + H2O -> Glycerol 3-phosphate + H+ + Hexadecenoate (n-C16:1) | periplasm | - | WP_074260607.1 | -
CLPNS180pp: Cardiolipin synthase (periplasmic, n-C18:0) | 2 Phosphatidylglycerol (dioctadecanoyl, n-C18:0) <-> Cardiolipin (tetraoctadecanoyl, n-C18:0) + Glycerol | periplasm | - | WP_074260010.1 or WP_074260329.1 | -
CLPNH180pp: Cardiolipin hydrolase (periplasm, n-C18:0) | Cardiolipin (tetraoctadecanoyl, n-C18:0) + H2O -> H+ + 1,2-dioctadecanoyl-sn-glycerol 3-phosphate + Phosphatidylglycerol (dioctadecanoyl, n-C18:0) | periplasm | - | - | -
PLIPA2A180pp: Phospholipase A2 (phosphatidate, n-C18:0) (periplasm) | H2O + 1,2-dioctadecanoyl-sn-glycerol 3-phosphate -> 1-octadecanoyl-sn-glycerol 3-phosphate + H+ + Octadecanoate (n-C18:0) | periplasm | 3.1.1.4 | - | -
LPLIPAL1A180pp: Lysophospholipase L1 (2-acylglycerophosphotidate, n-C18:0) (periplasm) | 1-octadecanoyl-sn-glycerol 3-phosphate + H2O -> Glycerol 3-phosphate + H+ + Octadecanoate (n-C18:0) | periplasm | 3.1.1.5 | WP_074260607.1 | -
CLPNS181pp: Cardiolipin synthase (periplasmic, n-C18:1) | 2 Phosphatidylglycerol (dioctadec-11-enoyl, n-C18:1) <-> Cardiolipin (tetraoctadec-11-enoyl, n-C18:1) + Glycerol | periplasm | - | WP_074260010.1 or WP_074260329.1 | -
CLPNH181pp: Cardiolipin hydrolase (periplasm, n-C18:1) | Cardiolipin (tetraoctadec-11-enoyl, n-C18:1) + H2O -> H+ + 1,2-dioctadec-11-enoyl-sn-glycerol 3-phosphate + Phosphatidylglycerol (dioctadec-11-enoyl, n-C18:1) | periplasm | - | - | -
PLIPA2A181pp: Phospholipase A2 (phosphatidate, n-C18:1) (periplasm) | H2O + 1,2-dioctadec-11-enoyl-sn-glycerol 3-phosphate -> 1-octadec-11-enoyl-sn-glycerol 3-phosphate + H+ + Octadecenoate (n-C18:1) | periplasm | - | - | -
LPLIPAL1A181pp: Lysophospholipase L1 (2-acylglycerophosphotidate, n-C18:1) (periplasm) | 1-octadec-11-enoyl-sn-glycerol 3-phosphate + H2O -> Glycerol 3-phosphate + H+ + Octadecenoate (n-C18:1) | periplasm | - | WP_074260607.1 | -
PLIPA1E120pp: Phospholipase A1 (phosphatidylethanolamine, n-C12:0) (periplasm) | H2O + Phosphatidylethanolamine (didodecanoyl, n-C12:0) -> 2-Acyl-sn-glycero-3-phosphoethanolamine (n-C12:0) + Dodecanoate (n-C12:0) + H+ | periplasm | - | - | -
PLIPA1E140pp: Phospholipase A1 (phosphatidylethanolamine, n-C14:0) (periplasm) | H2O + Phosphatidylethanolamine (ditetradecanoyl, n-C14:0) -> 2-Acyl-sn-glycero-3-phosphoethanolamine (n-C14:0) + H+ + Tetradecanoate (n-C14:0) | periplasm | - | - | -
PLIPA1E141pp: Phospholipase A1 (phosphatidylethanolamine, n-C14:1) (periplasm) | H2O + Phosphatidylethanolamine (ditetradec-7-enoyl, n-C14:1) -> 2-Acyl-sn-glycero-3-phosphoethanolamine (n-C14:1) + H+ + Tetradecenoate (n-C14:1) | periplasm | - | - | -
PLIPA1E160pp: Phospholipase A1 (phosphatidylethanolamine, n-C16:0) (periplasm) | H2O + Phosphatidylethanolamine (dihexadecanoyl, n-C16:0) -> 2-Acyl-sn-glycero-3-phosphoethanolamine (n-C16:0) + H+ + Hexadecanoate (n-C16:0) | periplasm | 3.1.1.32 | - | -
PLIPA1E180pp: Phospholipase A1 (phosphatidylethanolamine, n-C18:0) (periplasm) | H2O + Phosphatidylethanolamine (dioctadecanoyl, n-C18:0) -> 2-Acyl-sn-glycero-3-phosphoethanolamine (n-C18:0) + H+ + Octadecanoate (n-C18:0) | periplasm | 3.1.1.32 | - | -
PLIPA1E181pp: Phospholipase A1 (phosphatidylethanolamine, n-C18:1) (periplasm) | H2O + Phosphatidylethanolamine (dioctadec-11-enoyl, n-C18:1) -> 2-Acyl-sn-glycero-3-phosphoethanolamine (n-C18:1) + H+ + Octadecenoate (n-C18:1) | periplasm | - | - | -
PLIPA2E161pp: Phospholipase A2 (phosphatidylethanolamine, n-C16:1) (periplasm) | H2O + Phosphatidylethanolamine (dihexadec-9enoyl, n-C16:1) -> 1-Acyl-sn-glycero-3-phosphoethanolamine (n-C16:1) + H+ + Hexadecenoate (n-C16:1) | periplasm | - | - | -
LPLIPAL1E161pp: Lysophospholipase L1 (2-acylglycerophosphoethanolamine, n-C16:1) (periplasm) | 1-Acyl-sn-glycero-3-phosphoethanolamine (n-C16:1) + H2O -> Sn-Glycero-3-phosphoethanolamine + H+ + Hexadecenoate (n-C16:1) | periplasm | - | WP_074260607.1 | -
SO3R: Sulfite reductase | 5 H+ + 3 NADH + Sulfite -> 3 H2O + Hydrogen sulfide + 3 NAD+ | cytosol | - | - | -

Genes: WP_074258695.1, WP_074259267.1, WP_074260010.1, WP_074260329.1, WP_074259694.1, WP_084183535.1, WP_074259970.1, WP_074260260.1, WP_084183531.1, WP_084183912.1, WP_074258919.1, WP_074259082.1, WP_084184053.1, WP_074260607.1, WP_074260722.1, WP_074258784.1, WP_074259276.1, WP_074261115.1